Ubiquinone biosynthesis in Hydrogenovibrio crunogenus

Class: Cofactor biosynthesis. Proteins placed by automatic annotation (unreviewed entries).

Member: chorismate lyase (EC 4.1.3.40). Genes: ubiC (GHNINEIG_02301, A0A4V1C955)
  chorismate = 4-hydroxybenzoate + pyruvate [RHEA:16505]
Member: 4-hydroxybenzoate polyprenyltransferase (EC 2.5.1.39). Genes: ubiA (GHNINEIG_02308, A0A4P7P251)
  all-trans-octaprenyl diphosphate + 4-hydroxybenzoate = 4-hydroxy-3-(all-trans-octaprenyl)benzoate + diphosphate [RHEA:27782]
Member: 2-methoxy-6-polyprenyl-1,4-benzoquinol methylase (EC 2.1.1.201); demethylmenaquinone methyltransferase (EC 2.1.1.163). Genes: ubiE_1 (GHNINEIG_00411, A0A4P7NXA2)
  a 2-methoxy-6-(all-trans-polyprenyl)benzene-1,4-diol + S-adenosyl-L-methionine = a 5-methoxy-2-methyl-3-(all-trans-polyprenyl)benzene-1,4-diol + S-adenosyl-L-homocysteine + H(+) [RHEA:28286]
  a 2-demethylmenaquinol + S-adenosyl-L-methionine = a menaquinol + S-adenosyl-L-homocysteine + H(+) [RHEA:42640]
Member: 3-demethylubiquinol 3-O-methyltransferase (EC 2.1.1.64); 2-polyprenyl-6-hydroxyphenol methylase (EC 2.1.1.222). Genes: ubiG_2 (GHNINEIG_01265, A0A4P7NZL5)
  a 3-demethylubiquinol + S-adenosyl-L-methionine = a ubiquinol + S-adenosyl-L-homocysteine + H(+) [RHEA:44380]
  a 3-(all-trans-polyprenyl)benzene-1,2-diol + S-adenosyl-L-methionine = a 2-methoxy-6-(all-trans-polyprenyl)phenol + S-adenosyl-L-homocysteine + H(+) [RHEA:31411]
Other members. Genes: ubiJ (GHNINEIG_00410, A0A4P7NXA3), ubiK (GHNINEIG_00193, A0A4P7NXE7), ubiB (GHNINEIG_00409, A0A4P7NXW9), ubiH (GHNINEIG_01657, A0A4P7P0J9), ubiF (GHNINEIG_01656, A0A4P7P0U5)
